Dopamine biosynthesis in Anthoscopus minutus

Class: Catecholamine biosynthesis. Proteins placed by automatic annotation (unreviewed entries).

Other members. Genes: Th_0 (ANTMIN_R03094, A0A7L2DXY7)
